Organism: Aliidiomarina taiwanensis. Proteins placed by automatic annotation (unreviewed entries).

Member: 3-hydroxyisobutyrate dehydrogenase (EC 1.1.1.31). Genes: mmsB (CWE15_04195, A0A432XAF3)
  3-hydroxy-2-methylpropanoate + NAD(+) = 2-methyl-3-oxopropanoate + NADH + H(+) [RHEA:17681]

Pathway: L-valine degradation (amino-acid degradation) in Aliidiomarina taiwanensis.
